A KEGG organism pathway
Organism: Salvia hispanica (chia) (Eukaryotes > Plants > Eudicots > Mint family)
Projected from a reference pathway through KEGG orthologs, so not all of it need apply to this organism.

[Reaction sequence 1 (genes listed for only part of it)]
Step 1: L-Methionine => S-Adenosyl-L-methionine. Orthophosphate + Diphosphate + S-Adenosyl-L-methionine <=> ATP + L-Methionine + H2O (R00177, EC 2.5.1.6). Catalysed by S-adenosylmethionine synthetase: 125189239, 125204974, MAT3 (125207687), SAM-2 (125212817), 125221340, 125222860.
Step 2: S-Adenosyl-L-methionine => S-Adenosylmethioninamine. S-Adenosyl-L-methionine + H+ <=> S-Adenosylmethioninamine + CO2 (R00178, EC 4.1.1.50). Catalysed by S-adenosylmethionine decarboxylase: 125205346, BUD2 (125193436), 125208039, 125198767, 125220067, 125204259, 125215377.
Step 3: S-Adenosylmethioninamine => 5'-Methylthioadenosine. S-Adenosylmethioninamine + Putrescine <=> 5'-Methylthioadenosine + Spermidine (R01920, EC 2.5.1.16). Catalysed by spermidine synthase: 125205976, 125203676, SPDS3 (125215196).
Step 4: 5'-Methylthioadenosine => 5-Methylthio-D-ribose. 5'-Methylthioadenosine + H2O <=> Adenine + 5-Methylthio-D-ribose (R01401, EC 3.2.2.16). Catalysed by 5'-methylthioadenosine nucleosidase: 125222684.
Step 5: 5-Methylthio-D-ribose => S-Methyl-5-thio-D-ribose 1-phosphate. ATP + 5-Methylthio-D-ribose <=> ADP + S-Methyl-5-thio-D-ribose 1-phosphate (R04143, EC 2.7.1.100). Catalysed by 5-methylthioribose kinase: 125212869, 125223478.
Step 6: S-Methyl-5-thio-D-ribose 1-phosphate <=> S-Methyl-5-thio-D-ribulose 1-phosphate (R04420, EC 5.3.1.23). Catalysed by methylthioribose-1-phosphate isomerase: 125196339.
Step 7: S-Methyl-5-thio-D-ribulose 1-phosphate => 2,3-Diketo-5-methylthiopentyl-1-phosphate. S-Methyl-5-thio-D-ribulose 1-phosphate <=> 2,3-Diketo-5-methylthiopentyl-1-phosphate + H2O (R07392, EC 4.2.1.109). Catalysed by methylthioribulose 1-phosphate dehydratase / enolase-phosphatase E1: 125196500.
Step 8: 2,3-Diketo-5-methylthiopentyl-1-phosphate => 2-Hydroxy-3-keto-5-methylthiopentenyl-1-phosphate. Reaction R07393. No gene is listed for this step.
Step 9: 2-Hydroxy-3-keto-5-methylthiopentenyl-1-phosphate => 1,2-Dihydroxy-5-(methylthio)pent-1-en-3-one. Reaction R07394. No gene is listed for this step.
* Alternative to steps 8-9: 2,3-Diketo-5-methylthiopentyl-1-phosphate => 1,2-Dihydroxy-5-(methylthio)pent-1-en-3-one. 2,3-Diketo-5-methylthiopentyl-1-phosphate + H2O <=> 1,2-Dihydroxy-5-(methylthio)pent-1-en-3-one + Orthophosphate (R07395, EC 3.1.3.77). Catalysed by methylthioribulose 1-phosphate dehydratase / enolase-phosphatase E1: 125196500.
Step 10: 1,2-Dihydroxy-5-(methylthio)pent-1-en-3-one => 4-Methylthio-2-oxobutanoic acid. 1,2-Dihydroxy-5-(methylthio)pent-1-en-3-one + Oxygen <=> 4-Methylthio-2-oxobutanoic acid + Formate (R07364, EC 1.13.11.54). Catalysed by 1,2-dihydroxy-3-keto-5-methylthiopentene dioxygenase: 125196611, 125196612, 125219288, 125222654.
Step 11: 4-Methylthio-2-oxobutanoic acid => L-Methionine. 4-Methylthio-2-oxobutanoic acid + L-Glutamate <=> L-Methionine + 2-Oxoglutarate (R07396, EC 2.6.1.5). Catalysed by tyrosine aminotransferase: 125187248, 125187295, 125187371, 125187372, 125187373, 125187852, 125191168, 125191380, TAT7 (125193857), 125207629, 125197065. Alternatively: L-Glutamine + 4-Methylthio-2-oxobutanoic acid <=> 2-Oxoglutaramate + L-Methionine (R12507, EC 2.6.1.117). Catalysed by L-glutamine---4-(methylsulfanyl)-2-oxobutanoate aminotransferase: 125203386, 125224165.

[Reaction sequence 2]
Step 1: L-Methionine => S-Adenosyl-L-methionine. Reaction R00177 (125189239, 125204974, MAT3, SAM-2, 125221340, 125222860), as in step 1 of reaction sequence 1.
Step 2: S-Adenosyl-L-methionine => 1-Aminocyclopropane-1-carboxylate. S-Adenosyl-L-methionine <=> 1-Aminocyclopropane-1-carboxylate + 5'-Methylthioadenosine (R00179, EC 4.4.1.14). Catalysed by 1-aminocyclopropane-1-carboxylate synthase: 125185135, 125190997, 125216750, 125196753, ACS5 (125202155); 1-aminocyclopropane-1-carboxylate synthase 1/2/6: 125207816, 125211506, 125211868, 125215090.
Step 3: 1-Aminocyclopropane-1-carboxylate => Ethylene. 1-Aminocyclopropane-1-carboxylate + Ascorbate + Oxygen <=> Ethylene + Cyanide ion + Dehydroascorbate + CO2 + 2 H2O (R07214, EC 1.14.17.4). Catalysed by aminocyclopropanecarboxylate oxidase: 125186825, ACO1 (125190663), 125218630, 125219404, 125219632, 125201891.

[Reaction sequence 3]
Step 1: L-Serine <=> O-Acetyl-L-serine. L-Serine + Acetyl-CoA <=> O-Acetyl-L-serine + CoA (R00586, EC 2.3.1.30). Catalysed by serine O-acetyltransferase: 125185501, 125191697, SERAT1;1 (125197039), 125212543, 125200814.
Step 2: O-Acetyl-L-serine + Hydrogen sulfide => L-Cysteine. O-Acetyl-L-serine + Hydrogen sulfide <=> L-Cysteine + Acetate (R00897, EC 2.5.1.47). Catalysed by cysteine synthase: 125199746, 125201426, 125222370, 125222397, 125222839, 125223938; L-3-cyanoalanine synthase/ cysteine synthase: CYSC1 (125204161).

[Reaction sequence 4 (genes listed for only part of it)]
Step 1: L-Aspartate => 4-Phospho-L-aspartate. ATP + L-Aspartate <=> ADP + 4-Phospho-L-aspartate (R00480, EC 2.7.2.4). Catalysed by aspartate kinase: 125207382, 125213304, 125214511; bifunctional aspartokinase / homoserine dehydrogenase 1: 125207168.
Step 2: 4-Phospho-L-aspartate => L-Aspartate 4-semialdehyde. L-Aspartate 4-semialdehyde + Orthophosphate + NADP+ <=> 4-Phospho-L-aspartate + NADPH + H+ (R02291, EC 1.2.1.11). Catalysed by aspartate-semialdehyde dehydrogenase: 125213948, 125222167.
Step 3: L-Aspartate 4-semialdehyde <=> L-Homoserine. L-Homoserine + NAD+ <=> L-Aspartate 4-semialdehyde + NADH + H+ (R01773, EC 1.1.1.3). Catalysed by bifunctional aspartokinase / homoserine dehydrogenase 1: 125207168. Alternatively: L-Homoserine + NADP+ <=> L-Aspartate 4-semialdehyde + NADPH + H+ (R01775, EC 1.1.1.3). Catalysed by bifunctional aspartokinase / homoserine dehydrogenase 1: 125207168.
Step 4: L-Homoserine <=> O-Succinyl-L-homoserine. Reaction R01777. No gene is listed for this step.
Step 5: O-Succinyl-L-homoserine => L-Cystathionine. Reaction R03260. No gene is listed for this step.
Step 6: From the product of step 3: L-Homoserine => O-Phospho-L-homoserine. ATP + L-Homoserine <=> ADP + O-Phospho-L-homoserine (R01771, EC 2.7.1.39). Catalysed by homoserine kinase: 125195653, 125212206.
Step 7: O-Phospho-L-homoserine => L-Cystathionine. Reaction R13363. No gene is listed for this step.
Step 8: L-Cystathionine => L-Homocysteine. L-Cystathionine + H2O <=> L-Homocysteine + Ammonia + Pyruvate (R01286, EC 4.4.1.13). Catalysed by cysteine-S-conjugate beta-lyase: 125213449.
Step 9: L-Homocysteine => L-Methionine. 5-Methyltetrahydropteroyltri-L-glutamate + L-Homocysteine <=> Tetrahydropteroyltri-L-glutamate + L-Methionine (R04405, EC 2.1.1.14). Catalysed by 5-methyltetrahydropteroyltriglutamate--homocysteine methyltransferase: 125219384, 125212790, 125201060, 125222933, 125214868.

[Reaction sequence 5 (genes listed for only part of it)]
Step 1: L-Methionine => S-Adenosyl-L-methionine. Reaction R00177 (125189239, 125204974, MAT3, SAM-2, 125221340, 125222860), as in step 1 of reaction sequence 1.
Step 2: S-Adenosyl-L-methionine => S-Adenosyl-L-homocysteine. S-Adenosyl-L-methionine + DNA cytosine <=> S-Adenosyl-L-homocysteine + 5-Methylcytosine in DNA (R04858, EC 2.1.1.37). Catalysed by DNA (cytosine-5)-methyltransferase 1: 125187151, 125216930, 125210711, 125219379, 125214297, 125203946; DNA (cytosine-5)-methyltransferase 3: 125205176, 125220147, 125222197.
Step 3: S-Adenosyl-L-homocysteine => L-Homocysteine. S-Adenosyl-L-homocysteine + H2O <=> Adenosine + L-Homocysteine (R00192, EC 3.13.2.1). Catalysed by adenosylhomocysteinase: 125193775, 125193802, 125224072.
Step 4: L-Serine + L-Homocysteine => L-Cystathionine. Reaction R01290. No gene is listed for this step.

[Further reactions]
* L-Methionine => Methanethiol. L-Methionine + H2O <=> Methanethiol + Ammonia + 2-Oxobutanoate (R00654, EC 4.4.1.11). Catalysed by methionine-gamma-lyase: 125210797, 125211874, MGL (125223240).
* L-Methionine => 4-Methylthio-2-oxobutanoic acid. L-Methionine + Indolepyruvate <=> 4-Methylthio-2-oxobutanoic acid + L-Tryptophan (R12055, EC 2.6.1.-). Catalysed by aromatic aminotransferase: 125203830.
* S-Adenosyl-L-methionine => Nicotianamine + 5'-Methylthioadenosine. 3 S-Adenosyl-L-methionine <=> 3 5'-Methylthioadenosine + Nicotianamine (R00075, EC 2.5.1.43). Catalysed by nicotianamine synthase: NAS4 (125193681), 125219049.
* 1,2-Dihydroxy-5-(methylthio)pent-1-en-3-one => 3-(Methylthio)propanoate. 1,2-Dihydroxy-5-(methylthio)pent-1-en-3-one + Oxygen <=> 3-(Methylthio)propanoate + Formate + CO (R07363, EC 1.13.11.53). Catalysed by 1,2-dihydroxy-3-keto-5-methylthiopentene dioxygenase: 125196611, 125196612, 125219288, 125222654.
* L-Homocysteine => L-Methionine. S-Methyl-L-methionine + L-Homocysteine <=> 2 L-Methionine (R11063, EC 2.1.1.10). Catalysed by homocysteine S-methyltransferase: 125197508, HMT2 (125222041), HMT-1 (125214855).
* 2-Oxobutanoate <=> (S)-2-Aminobutanoate. (S)-2-Aminobutanoate + 2-Oxoglutarate <=> 2-Oxobutanoate + L-Glutamate (R10991, EC 2.6.1.42). Catalysed by branched-chain amino acid aminotransferase: 125201571, 125202709, 125203101.
* (S)-2-Aminobutanoate => gamma-L-Glutamyl-L-2-aminobutyrate. ATP + L-Glutamate + (S)-2-Aminobutanoate <=> ADP + Orthophosphate + gamma-L-Glutamyl-L-2-aminobutyrate (R10993, EC 6.3.2.2). Catalysed by glutamate---cysteine ligase: 125189142, 125215092.
* gamma-L-Glutamyl-L-2-aminobutyrate => Ophthalmate. ATP + gamma-L-Glutamyl-L-2-aminobutyrate + Glycine <=> ADP + Orthophosphate + Ophthalmate (R10994, EC 6.3.2.3). Catalysed by glutathione synthase: GSH2 (125222928).
* 2-Oxobutanoate <=> (S)-2-Aminobutanoate. L-Alanine + 2-Oxobutanoate <=> Pyruvate + (S)-2-Aminobutanoate (R10992, EC 2.6.1.44). Catalysed by alanine-glyoxylate transaminase / (R)-3-amino-2-methylpropionate-pyruvate transaminase: 125185264, 125190496, 125193498, AGT2 (125211118), 125221106.
* L-Cysteine <=> Pyruvate. L-Cysteine + H2O <=> Hydrogen sulfide + Pyruvate + Ammonia (R00782, EC 4.4.1.13, 4.4.1.28). Catalysed by cysteine-S-conjugate beta-lyase: 125213449; L-cysteine desulfhydrase: 125185700, LCD (125214347).
* 3-Sulfino-L-alanine => 3-Sulfinylpyruvate. 3-Sulfino-L-alanine + 2-Oxoglutarate <=> 3-Sulfinylpyruvate + L-Glutamate (R02619, EC 2.6.1.1). Catalysed by aspartate aminotransferase, chloroplastic: ASP5 (125215801); aspartate aminotransferase, cytoplasmic: 125188572, 125197212; aspartate aminotransferase, mitochondrial: ASP1 (125196041).
* Mercaptopyruvate => 3-Mercaptolactate. 3-Mercaptolactate + NAD+ <=> Mercaptopyruvate + NADH + H+ (R03104, EC 1.1.1.27). Catalysed by L-lactate dehydrogenase: 125191666, 125192441.
* Mercaptopyruvate => Pyruvate. Mercaptopyruvate + Thioredoxin <=> Hydrogen sulfide + Pyruvate + Thioredoxin disulfide (R03105, EC 2.8.1.2). Catalysed by thiosulfate/3-mercaptopyruvate sulfurtransferase: 125194515, 125197540.
* L-Cysteine <=> Mercaptopyruvate. L-Cysteine + 2-Oxoglutarate <=> Mercaptopyruvate + Glutamate (R00896, EC 2.6.1.1). Catalysed by aspartate aminotransferase, chloroplastic: ASP5; aspartate aminotransferase, cytoplasmic: 125188572, 125197212; aspartate aminotransferase, mitochondrial: ASP1.
* L-Cysteate <=> 3-Sulfopyruvate. L-Cysteate + 2-Oxoglutarate <=> 3-Sulfopyruvate + L-Glutamate (R02433, EC 2.6.1.1). Catalysed by aspartate aminotransferase, chloroplastic: ASP5; aspartate aminotransferase, cytoplasmic: 125188572, 125197212; aspartate aminotransferase, mitochondrial: ASP1.
* D-Cysteine => Pyruvate. D-Cysteine + H2O <=> Hydrogen sulfide + Ammonia + Pyruvate (R01874, EC 4.4.1.15). Catalysed by D-cysteine desulfhydrase: 125215737, 125208133.
* L-Cystine => Thiocysteine. L-Cystine + H2O <=> Pyruvate + Ammonia + Thiocysteine (R02408, EC 4.4.1.13). Catalysed by cysteine-S-conjugate beta-lyase: 125213449.
* O-Phospho-L-serine <=> 3-Phosphonooxypyruvate. O-Phospho-L-serine + 2-Oxoglutarate <=> 3-Phosphonooxypyruvate + L-Glutamate (R04173, EC 2.6.1.52). Catalysed by phosphoserine aminotransferase: 125205866.
* 3-Phosphonooxypyruvate <=> 3-Phospho-D-glycerate. 3-Phospho-D-glycerate + NAD+ <=> 3-Phosphonooxypyruvate + NADH + H+ (R01513, EC 1.1.1.95). Catalysed by D-3-phosphoglycerate dehydrogenase / 2-oxoglutarate reductase: 125204933, 125205265, 125207613, 125195707, 125222424.
* O-Phospho-L-serine => L-Cysteine. O-Phospho-L-serine + Hydrogen sulfide <=> L-Cysteine + Orthophosphate (R07274, EC 2.5.1.47). Catalysed by cysteine synthase: 125199746, 125201426, 125222370, 125222397, 125222839, 125223938.
* (2R)-3-Sulfolactate <=> 3-Sulfopyruvate. (2R)-3-Sulfolactate + NAD+ <=> 3-Sulfopyruvate + NADH + H+ (R07136, EC 1.1.1.37). Catalysed by malate dehydrogenase: 125187721, 125196231, 125197520, 125219533; malate dehydrogenase: 125191911, 125208839, 125210184, 125212835, 125200973, 125213179.

This pathway is Cysteine and methionine metabolism - Salvia hispanica (chia).
KEGG pathway shis00270
Class: Metabolism > Amino acid metabolism

[Modules complete in this genome]
* Cysteine biosynthesis, serine => cysteine (M00021)
* Ethylene biosynthesis, methionine => ethylene (M00368)
* Methionine salvage pathway (M00034)
